# RNA polymerase - Yinghuangia sp. ASG 101
KEGG pathway yia03020
Organism: Yinghuangia sp. ASG 101 (Prokaryotes > Bacteria > Actinomycetota > Yinghuangia)
Projected from a reference pathway through KEGG orthologs, so not all of it need apply to this organism.
Class: Genetic Information Processing > Transcription

## Genes
  LO772_14000: DNA-directed RNA polymerase subunit alpha [K03040; EC 2.7.7.6]
  rpoB (LO772_14180): DNA-directed RNA polymerase subunit beta [K03043; EC 2.7.7.6]
  LO772_14175: DNA-directed RNA polymerase subunit beta' [K03046; EC 2.7.7.6]
  rpoZ (LO772_05395): DNA-directed RNA polymerase subunit omega [K03060; EC 2.7.7.6]
